Pyruvate fermentation to lactate in Sphingomonas hengshuiensis

Class: Fermentation. Proteins placed by automatic annotation (unreviewed entries).

Sub-pathway: (S)-lactate from pyruvate
Step 1 of 1: L-lactate dehydrogenase (EC 1.1.1.27). Genes: ldh (TS85_00460, A0A7U5BE42)
  (S)-lactate + NAD(+) = pyruvate + NADH + H(+) [RHEA:23444]
